UDP-β-L-arabinose biosynthesis II (from β-L-arabinose)

Organism: Cucumis sativus
Source: CucumberCyc enzyme list, placed on PMN pathways by enzyme name (computationally predicted pathway/genome database)

Steps:
1. β-L-arabinopyranose + ATP => β-L-arabinose 1-phosphate + ADP + H+ (EC 2.7.1.46; L-ARABINOKINASE-RXN)
   enzyme: arabinose kinase, encoded by Cucsa.311220, Cucsa.397710
2. H+ + β-L-arabinose 1-phosphate + UTP => UDP-β-L-arabinopyranose + diphosphate (EC 2.7.7.37; RXN-7401)
   no enzyme is linked to this step in the database

Genes (2): Cucsa.311220, Cucsa.397710

Identifier: PWY-82
Synonyms: UDP-L-arabinose biosynthesis (salvage pathway)
Pathway class: UDP-sugar Biosynthesis
Evidence in the reference record: experimental
References: PMID 14426659, 10517829, 15326166

Summary (from the reference record of this pathway):
General Information: L-Arabinose, the 4-epimer of D-xylose, is a monosaccharide found primarily in plants. It is mainly present in cell wall polymers such as pectic (rhamnogalacturonan I, rhamnogalacturonan II) and hemicellulosic (xylan, xyloglucan) components, as well as in the glycosyl-moieties of proteins such as arabinogalactan proteins and extensions [PMID 10517829, 10640355]. Although little is known of the incorporation of arabinose into these polymers or the contribution of the arabinosyl-substituents to the functions of the wall polymers, it has been demonstrated that arabinose-containing polymers are derived from UDP-L-arabinose, the activated sugar used by arabinosyltransferases. The formation of UDP-L-arabinose occurs via two routes: a) a salvage pathway leading to the formation of UDP-L-arabinose from free arabinose (this pathway), and b) a de novo synthesis route involving the epimerisation of UDP-D-xylose by a UDP-D-xylose 4-epimerase (UDP-β-L-arabinose biosynthesis I (from UDP-α-D-xylose)). In plants, the primary role of the sugar salvage pathways is presumed to be in the recycling of sugars derived from the turnover of macromolecules such as polysaccharides, galactolipids and proteoglycans, which have sugar components. Key Notes on the Enzymes: Numerous bacterial, fungal, and mammalian sugar kinase genes have been isolated and have led to the identification of three evolutionarily distinct gene families: hexokinase, ribokinase and galactokinase families. In plants, few enzymes of the galactokinase have been described: both galactokinase and arabinokinase activities have been reported in cell-free preparations from seedlings of Phaseolus aureus [PMID 14426659, 165743]; additionally, the Arabidopsis thaliana ARA1 gene encoding an arabinose kinase (its activity was detected in crude extracts) has been cloned. The formation of UDP-L-arabinose at the end of the salvage pathway is achieved by a UDP-L-arabinose pyrophosphorylase. An enzyme with such activity has been purified from pea sprouts. This enzyme (USP for 'UDP-sugar pyrophosphorylase') was shown to have a broad range of monosaccharide substrates [PMID 15326166]. Important Note: In cell wall the majority of arabinose is in a furanose, not pyranose, configuration.
